Alanine, aspartate and glutamate metabolism in Esox lucius
Subsystem of 8010 (GEMsforTrophicLevels), a genome-scale metabolic model of Esox lucius. It holds 40 reactions and 46 genes.

reaction | equation | compartment | EC | gene rule | PMID
HMR_3822 | 1-pyrroline-5-carboxylate + 2 H2O + NAD+ -> glutamate + H+ + NADH | mitochondria | 1.5.1.12 | ENSELUG00000011090 | -
HMR_3802 | AKG + 2 H+ + NADH + NH3 <-> glutamate + H2O + NAD+ | mitochondria | 1.4.1.3 | LOC105005903 or glud1a | 11254391, 3377777
HMR_3804 | AKG + 2 H+ + NADPH + NH3 <-> glutamate + H2O + NADP+ | mitochondria | 1.4.1.3 | LOC105005903 or glud1a | 11254391, 3377777
HMR_3827 | AKG + aspartate <-> glutamate + OAA | mitochondria | 2.6.1.1 | got2b or got2a | 3207426, 7499788, 7719646
HMR_4109 | AKG + alanine <-> glutamate + pyruvate | mitochondria | 2.6.1.2 | gpt2 | 15663181, 2088925, 454616
HMR_4693 | 4-aminobutyrate + AKG <-> glutamate + succinate semialdehyde | mitochondria | 2.6.1.19 | abat | -
HMR_4287 | H2O + NADP+ + succinate semialdehyde -> 2 H+ + NADPH + succinate | mitochondria | 1.2.1.16 | LOC105006931 | 4066712, 7814412
HMR_4285 | H2O + NAD+ + succinate semialdehyde -> 2 H+ + NADH + succinate | mitochondria | 1.2.1.24, 1.2.1.16 | ENSELUG00000009358 or aldh5a1 | 3190233, 656447, 7616245, 7814412
4OHBUTm: Formation of 4-Hydroxy-Butyrate | H+ + NADH + succinate semialdehyde -> NAD+ + 4-Hydroxy-Butyrate | mitochondria | 2.3.1.9 | - | 9553943, 3126356
HMR_4197 | glutamine + pyruvate -> 2-oxoglutaramate + alanine | mitochondria | 2.6.1.15, 2.6.1.63 | aadat or LOC105030533 | 12850267, 1296212, 3003500, 4762917, 4797019, 4822504, 5059882
HMR_4115 | 2-oxoglutaramate + H2O -> AKG + H+ + NH3 | mitochondria | 3.5.1.3 | nit2 | 3003502, 319948, 4436326, 5114531, 894284
HMR_3865 | 3-sulfinoalanine + AKG + H+ -> 3-sulfinylpyruvic acid + glutamate | mitochondria | 2.6.1.1, 2.6.1.7 | got2b or got2a | -
HMR_6780 | AKG + tyrosine -> 4-hydroxyphenylpyruvate + glutamate | mitochondria | 2.6.1.5, 2.6.1.57, 2.6.1.1 | got2b or tat or got2a | -
HMR_3870 | GSSG + H+ + NADPH -> 2 GSH + NADP+ | mitochondria | 1.8.1.7 | gsr | 10708558, 10781871, 1154381, 12821209, 237922, 3003504, 31912, 4380255, 6170346, 8981046, 9621574
HMR_3873 | 2 ATP + CO2 + H2O + NH3 -> 2 ADP + carbamoyl-phosphate + 2 H+ + Pi | mitochondria | 6.3.4.16 | cps1 | 15897806, 175068, 2893372, 3886433, 4347313, 7248316
HMR_8654 | 2 ATP + HCO3- + NH3 -> 2 ADP + carbamoyl-phosphate + H+ + Pi | mitochondria | 6.3.4.16 | cps1 | -
HMR_3892 | glutamine + H2O -> glutamate + H+ + NH3 | mitochondria | 3.5.1.2, 3.5.1.38 | LOC105022419 or glsa | 11015561, 11130979, 17267261, 6704422
HMR_4118 | GSSG + H+ + NADPH -> 2 GSH + NADP+ | cytosol | 1.8.1.7 | gsr | 10708558, 10781871, 1154381, 12821209, 237922, 3003504, 31912, 4380255, 6170346, 8981046, 9621574
HMR_6972 | 5-oxoproline + GSH <-> gamma-glutamylglutathione | cytosol | 2.3.2.4 | LOC105020073 or ggctb | 2570694, 6150932
HMR_6968 | CoA + H+ + N-acetyl-L-asparagine <-> acetyl-CoA + asparagine | mitochondria | 2.3.1.1 | nags | 12594532, 12459178
HMR_8626 | acetyl-CoA + aspartate -> CoA + H+ + N-acetyl-L-aspartate | mitochondria | - | ENSELUG00000027596 | -
HMR_3862 | asparagine + H2O -> aspartate + H+ + NH3 | mitochondria | 3.4.19.5 | asrgl1 or aspg | -
HMR_6969 | H2O + N-acetyl-L-asparagine <-> acetate + asparagine | cytosol | 3.5.1.15 | LOC105008212 or ENSELUG00000009487 or aspa | 10837925, 8252036
HMR_4172 | asparagine + H2O -> aspartate + H+ + NH3 | cytosol | 3.5.1.1, 3.5.1.38 | asrgl1 or aspg | 4311065, 4894450
HMR_3811 | aspartate + ATP + citrulline -> AMP + argininosuccinate + H+ + PPi | cytosol | 6.3.4.5 | ass1 | 12055339, 518841, 6194510, 650761, 652976, 7776957
HMR_3813 | arginine + fumarate <-> argininosuccinate | cytosol | 4.3.2.1 | asl or crcp | 11092456, 12055339
HMR_3829 | AKG + aspartate <-> glutamate + OAA | cytosol | 2.6.1.1 | LOC105006879 or got1 | 3207426, 7499788, 7719646
HMR_3890 | ATP + glutamate + NH3 -> ADP + glutamine + Pi | cytosol | 6.3.1.2 | glulb or lgsn or ENSELUG00000016878 | 11080211, 1356223, 14583610, 16213501, 7595668, 8838581, 9053810
HMR_9802 | glutamine + H2O -> glutamate + H+ + NH3 | cytosol | 3.5.1.2, 3.5.1.38 | LOC105026321 or gls2b | 11015561, 11130979, 17267261, 6704422
HMR_3899 | AKG + alanine <-> glutamate + pyruvate | cytosol | 2.6.1.2 | si:ch211-217a12.1 or gpt | 15663181, 2088925, 454616
HMR_4690 | glutamate + H+ -> 4-aminobutyrate + CO2 | cytosol | 4.1.1.15 | LOC105020320 or LOC105022482 | -
HMR_6970 | (S)-2-aminobutanoate + AKG <-> 2-oxobutyrate + glutamate | cytosol | 2.6.1.2 | si:ch211-217a12.1 or gpt | 6820415
HMR_4196 | glutamine + pyruvate -> 2-oxoglutaramate + alanine | cytosol | 2.6.1.15, 2.6.1.63 | kyat1 | 12850267, 1296212, 3003500, 4762917, 4797019, 4822504, 5059882
HMR_4114 | 2-oxoglutaramate + H2O -> AKG + H+ + NH3 | cytosol | 3.5.1.3 | nit2 | 3003502, 319948, 4436326, 5114531, 894284
HMR_7642 | D-alanine <-> alanine | cytosol | - | plpbp | -
HMR_3903 | aspartate + ATP + glutamine + H2O -> AMP + asparagine + glutamate + H+ + PPi | cytosol | 6.3.5.4 | asns | 4216348
HMR_3831 | aspartate -> fumarate + H+ + NH3 | cytosol | 4.3.1.1 | fh | -
HMR_6971 | (S)-2-aminobutanoate + 5-oxoproline <-> gamma-L-glutamyl-L-alpha-aminobutyrate | cytosol | 2.3.2.4 | LOC105020073 or ggctb | 2570694, 6150932
HMR_7641 | D-aspartate + H2O + O2 -> H+ + H2O2 + NH3 + OAA | peroxisome | 1.4.3.1 | ddo | -
HMR_8628 | H2O + N-acetyl-L-aspartate -> acetate + aspartate | cytosol | 3.5.1.15 | LOC105008212 or ENSELUG00000009487 or aspa | -